A KEGG organism pathway
Organism: Paucibacter sp. KCTC 42545 (Prokaryotes > Bacteria > Betaproteobacteria > Roseateles)
Projected from a reference pathway through KEGG orthologs, so not all of it need apply to this organism.

Reaction sequence 1 (genes listed for only part of it):
Step 1: Propanoyl-CoA => (S)-Methylmalonyl-CoA. ATP + Propanoyl-CoA + HCO3- <=> ADP + Orthophosphate + (S)-Methylmalonyl-CoA (R01859, EC 6.4.1.3). Catalysed by propionyl-CoA carboxylase alpha subunit: AT984_09120; propionyl-CoA carboxylase beta subunit: AT984_09130.
Step 2: (S)-Methylmalonyl-CoA <=> (R)-Methylmalonyl-CoA. Reaction R02765. No gene is listed for this step.
Step 3: (R)-Methylmalonyl-CoA <=> Succinyl-CoA (R00833, EC 5.4.99.2). Catalysed by methylmalonyl-CoA mutase: AT984_09145.

Further reactions:
  Propanoyl-CoA <=> Propenoyl-CoA. Electron-transferring flavoprotein + Propanoyl-CoA <=> Reduced electron-transferring flavoprotein + Propenoyl-CoA (R04432, EC 1.3.8.1). Catalysed by butyryl-CoA dehydrogenase: AT984_01100.
  Propenoyl-CoA <=> 3-Hydroxypropionyl-CoA. 3-Hydroxypropionyl-CoA <=> Propenoyl-CoA + H2O (R03045, EC 4.2.1.17). Catalysed by enoyl-CoA hydratase: AT984_02035; 3-hydroxyacyl-CoA dehydrogenase / enoyl-CoA hydratase / 3-hydroxybutyryl-CoA epimerase: AT984_15340.
  3-Oxopropanoate => Acetyl-CoA. 3-Oxopropanoate + CoA + NAD+ <=> Acetyl-CoA + CO2 + NADH + H+ (R00705, EC 1.2.1.18, 1.2.1.27). Catalysed by malonate-semialdehyde dehydrogenase (acetylating) / methylmalonate-semialdehyde dehydrogenase: AT984_19905.
  3-Oxopropanoate => Acetyl-CoA. 3-Oxopropanoate + CoA + NADP+ <=> Acetyl-CoA + CO2 + NADPH + H+ (R00706, EC 1.2.1.18). Catalysed by malonate-semialdehyde dehydrogenase (acetylating) / methylmalonate-semialdehyde dehydrogenase: AT984_19905.
  (Z)-But-2-ene-1,2,3-tricarboxylate <=> (2S,3R)-3-Hydroxybutane-1,2,3-tricarboxylate. (2S,3R)-3-Hydroxybutane-1,2,3-tricarboxylate <=> (Z)-But-2-ene-1,2,3-tricarboxylate + H2O (R04425, EC 4.2.1.99). Catalysed by aconitate hydratase 2 / 2-methylisocitrate dehydratase: AT984_09450.
  Propanoyl-CoA <=> Propionyladenylate. Propionyladenylate + CoA <=> AMP + Propanoyl-CoA (R00926, EC 6.2.1.1). Catalysed by acetyl-CoA synthetase: AT984_05505.
  Propionyladenylate <=> Propanoate. ATP + Propanoate <=> Diphosphate + Propionyladenylate (R01354, EC 6.2.1.1). Catalysed by acetyl-CoA synthetase: AT984_05505.
  Propanoyl phosphate <=> Propanoyl-CoA. Propanoyl-CoA + Orthophosphate <=> Propanoyl phosphate + CoA (R00921, EC 2.3.1.8). Catalysed by phosphate acetyltransferase: AT984_01200.
  Thiamin diphosphate + 2-Oxobutanoate => 2-(alpha-Hydroxypropyl)thiamine diphosphate. 2-Oxobutanoate + Thiamin diphosphate <=> 2-(alpha-Hydroxypropyl)thiamine diphosphate + CO2 (R10996, EC 1.2.4.4). Catalysed by 2-oxoisovalerate dehydrogenase E1 component subunit beta: AT984_09515.
  2-(alpha-Hydroxypropyl)thiamine diphosphate + Enzyme N6-(lipoyl)lysine <=> Enzyme N6-(S-propyldihydrolipoyl)lysine + Thiamin diphosphate (R10997, EC 1.2.4.4). Catalysed by 2-oxoisovalerate dehydrogenase E1 component subunit beta: AT984_09515.
  Enzyme N6-(S-propyldihydrolipoyl)lysine => Enzyme N6-(dihydrolipoyl)lysine + Propanoyl-CoA. Propanoyl-CoA + Enzyme N6-(dihydrolipoyl)lysine <=> CoA + Enzyme N6-(S-propyldihydrolipoyl)lysine (R10998, EC 2.3.1.168). Catalysed by 2-oxoisovalerate dehydrogenase E2 component (dihydrolipoyl transacylase): AT984_09510.
  Enzyme N6-(dihydrolipoyl)lysine => Enzyme N6-(lipoyl)lysine. Enzyme N6-(dihydrolipoyl)lysine + NAD+ <=> Enzyme N6-(lipoyl)lysine + NADH + H+ (R07618, EC 1.8.1.4). Catalysed by dihydrolipoyl dehydrogenase: AT984_12645, AT984_02935.
  Propanoate <=> Propanoyl phosphate. ATP + Propanoate <=> ADP + Propanoyl phosphate (R01353, EC 2.7.2.1). Catalysed by acetate kinase: AT984_01205.
  3-Oxopropanoate <=> beta-Alanine. L-Alanine + 3-Oxopropanoate <=> Pyruvate + beta-Alanine (R00907, EC 2.6.1.18). Catalysed by beta-alanine--pyruvate transaminase: AT984_07380.
  beta-Alanine <=> 3-Oxopropanoate. beta-Alanine + 2-Oxoglutarate <=> 3-Oxopropanoate + L-Glutamate (R00908, EC 2.6.1.19). Catalysed by 4-aminobutyrate aminotransferase: AT984_00680.
  Acetyl-CoA => Malonyl-CoA. ATP + Acetyl-CoA + HCO3- <=> ADP + Orthophosphate + Malonyl-CoA (R00742, EC 6.4.1.2). Catalysed by acetyl-CoA carboxylase, biotin carboxylase subunit: AT984_14310; acetyl-CoA carboxylase carboxyl transferase subunit alpha: AT984_11275; acetyl-CoA carboxylase carboxyl transferase subunit beta: AT984_09055; acetyl-CoA carboxylase biotin carboxyl carrier protein: AT984_14305.
  (S)-Methylmalonate semialdehyde => Propanoyl-CoA. (S)-Methylmalonate semialdehyde + CoA + NAD+ <=> Propanoyl-CoA + CO2 + NADH + H+ (R00935, EC 1.2.1.27). Catalysed by malonate-semialdehyde dehydrogenase (acetylating) / methylmalonate-semialdehyde dehydrogenase: AT984_19905.
  Succinate <=> Succinyl-CoA. ATP + Succinate + CoA <=> ADP + Orthophosphate + Succinyl-CoA (R00405, EC 6.2.1.5). Catalysed by succinyl-CoA synthetase alpha subunit: AT984_17600; succinyl-CoA synthetase beta subunit: sucC (AT984_17595).
  Glycerone phosphate => Methylglyoxal. Glycerone phosphate <=> Methylglyoxal + Orthophosphate (R01016, EC 4.2.3.3). Catalysed by methylglyoxal synthase: AT984_21445.
  Methylglyoxal => Hydroxyacetone. Methylglyoxal + NADPH + H+ <=> Hydroxyacetone + NADP+ (R02528, EC 1.1.1.-). Catalysed by NADP-dependent alcohol dehydrogenase: AT984_22020.

Compounds on the reference map, across all species:
Acetyl-CoA; Succinate; Thiamin diphosphate; Malonyl-CoA; Succinyl-CoA; beta-Alanine; Propanoyl-CoA; 2-Oxobutanoate; Glycerone phosphate; Propanoate; (S)-Lactate; 3-Oxopropanoate; (S)-Lactaldehyde; Propanal; Acrylic acid; Methylglyoxal; Propane-1,2-diol; (S)-Methylmalonyl-CoA; Propynoate; Lactoyl-CoA; Propenoyl-CoA; 3-Hydroxypropanoate; (R)-Methylmalonyl-CoA; Methylmalonate; 2-Methylcitrate; beta-Alanyl-CoA; Propanoyl phosphate; (Z)-But-2-ene-1,2,3-tricarboxylate; (2S,3R)-3-Hydroxybutane-1,2,3-tricarboxylate; Hydroxyacetone; 3-Hydroxypropionyl-CoA; Propane-1-ol; Propionyladenylate; 2-Hydroxybutanoic acid; 3-Oxopropionyl-CoA; (S)-Methylmalonate semialdehyde; Enzyme N6-(lipoyl)lysine; Enzyme N6-(dihydrolipoyl)lysine; 2-(alpha-Hydroxypropyl)thiamine diphosphate; Enzyme N6-(S-propyldihydrolipoyl)lysine; 2-Methyl-trans-aconitate

Name of this pathway: Propanoate metabolism - Paucibacter sp. KCTC 42545
KEGG pathway pkt00640
Class: Metabolism > Carbohydrate metabolism

Related pathways:
  Glycolysis / Gluconeogenesis; Citrate cycle (TCA cycle); Glycine, serine and threonine metabolism; Cysteine and methionine metabolism; Valine, leucine and isoleucine degradation; beta-Alanine metabolism; Pyruvate metabolism; C5-Branched dibasic acid metabolism; Pantothenate and CoA biosynthesis
